CTP biosynthesis via de novo pathway in Niveibacterium umoris

Class: Pyrimidine metabolism. Proteins placed by automatic annotation (unreviewed entries).

Sub-pathway: UDP from UMP (UMPK route)
Step 1 of 1: UMP kinase (EC 2.7.4.22). Genes: pyrH (GGR36_000831, A0A840BFT2)
  UMP + ATP = UDP + ADP [RHEA:24400]

Sub-pathway: CTP from UDP
Step 2 of 2: CTP synthase (glutamine hydrolyzing) (EC 6.3.4.2). Genes: pyrG (GGR36_000563, A0A840BDT6)
  UTP + L-glutamine + ATP + H2O = CTP + L-glutamate + ADP + phosphate + 2 H(+) [RHEA:26426]
  UTP + NH4(+) + ATP = CTP + ADP + phosphate + 2 H(+) [RHEA:16597]
  L-glutamine + H2O = L-glutamate + NH4(+) [RHEA:15889]
